Organism: Caballeronia catudaia. Proteins placed by automatic annotation (unreviewed entries).

Member: glycine hydroxymethyltransferase (EC 2.1.2.1). Genes: glyA (AWB75_00556, A0A157ZD51), glyA (AWB75_00795, A0A157ZJ37), glyA (AWB75_03197, A0A158BAW3)
  (6R)-5,10-methylene-5,6,7,8-tetrahydrofolate + glycine + H2O = (6S)-5,6,7,8-tetrahydrofolate + L-serine [RHEA:15481]
Member: methylenetetrahydrofolate reductase (NADH) (EC 1.5.1.54); methylenetetrahydrofolate reductase [NAD(P)H] (EC 1.5.1.20). Genes: AWB75_04808 (A0A158CAN9)
  (6S)-5-methyl-5,6,7,8-tetrahydrofolate + NAD(+) = (6R)-5,10-methylene-5,6,7,8-tetrahydrofolate + NADH + H(+) [RHEA:19821]
Member: methylenetetrahydrofolate dehydrogenase (NADP(+)) (EC 1.5.1.5); methenyltetrahydrofolate cyclohydrolase (EC 3.5.4.9). Genes: folD (AWB75_04863, A0A158CCU2)
  (6R)-5,10-methylene-5,6,7,8-tetrahydrofolate + NADP(+) = (6R)-5,10-methenyltetrahydrofolate + NADPH [RHEA:22812]
  (6R)-5,10-methenyltetrahydrofolate + H2O = (6R)-10-formyltetrahydrofolate + H(+) [RHEA:23700]

Pathway: tetrahydrofolate interconversion (one-carbon metabolism) in Caballeronia catudaia.
